Menaquinone biosynthesis in Bombilactobacillus apium

Class: Quinol/quinone metabolism. Proteins placed by automatic annotation (unreviewed entries).

Member: o-succinylbenzoate--CoA ligase (EC 6.2.1.26). Genes: menE (HU830_04365, A0A850R796)
  2-succinylbenzoate + ATP + CoA = 2-succinylbenzoyl-CoA + AMP + diphosphate [RHEA:17009]
Member: 1,4-dihydroxy-2-naphthoyl-CoA synthase (EC 4.1.3.36). Genes: menB (HU830_04360, A0A850QX65)
  2-succinylbenzoyl-CoA + H(+) = 1,4-dihydroxy-2-naphthoyl-CoA + H2O [RHEA:26562]
Other members. Genes: HU830_03135 (A0A850R2C6), HU830_05600 (A0A850R7X3)
